Regulon: Bostr.0568s0116 targets
Species: Boechera stricta
Database: PlantRegMap
Method: promoter motif matches that lie in conserved elements or pass the FunTFBS conservation filter

Targets with a functional binding site (FunTFBS) (61):
Bostr.25219s0431, Bostr.25463s0254, Bostr.10040s0284, Bostr.25463s0144, Bostr.7128s0676, Bostr.19424s0811, Bostr.23794s0464, Bostr.15774s0274, Bostr.20129s0105, Bostr.23794s0560, Bostr.26959s0114, Bostr.18351s0004, Bostr.25219s0436, Bostr.15697s0331, Bostr.28625s0209, Bostr.0697s0033, Bostr.25993s0078, Bostr.0556s0720, Bostr.2128s0010, Bostr.26959s0323, Bostr.3288s0141, Bostr.26527s0423, Bostr.22252s0023, Bostr.1460s0026, Bostr.28625s0126,
Bostr.26527s0186, Bostr.3148s0064, Bostr.25993s0450, Bostr.7867s0124, Bostr.15860s0006, Bostr.13158s0306, Bostr.7128s0349, Bostr.29044s0054, Bostr.20129s0408, Bostr.26833s0814, Bostr.13671s0490, Bostr.26527s0349, Bostr.23794s0451, Bostr.15774s0273, Bostr.15697s0362, Bostr.7867s0121, Bostr.13671s0487, Bostr.3288s0192, Bostr.0568s0444, Bostr.10058s0049, Bostr.29002s0001, Bostr.0597s0020, Bostr.15774s0053, Bostr.23794s0567, Bostr.2902s0065,
Bostr.7128s0410, Bostr.26527s0323, Bostr.12659s0284, Bostr.26833s0701, Bostr.7200s0082, Bostr.25542s0070, Bostr.25993s0016, Bostr.0556s0041, Bostr.10040s0256, Bostr.21132s0010, Bostr.20129s0085

Targets with a motif in a conserved element (467):
Bostr.10064s0062, Bostr.2902s0003, Bostr.25463s0014, Bostr.26675s0353, Bostr.0556s0761, Bostr.26675s0449, Bostr.15697s0202, Bostr.15697s0051, Bostr.2902s0298, Bostr.18351s0422, Bostr.7867s1520, Bostr.29827s0213, Bostr.18351s0123, Bostr.28625s0103, Bostr.7867s0234, Bostr.26833s0089, Bostr.25993s0200, Bostr.25993s0277, Bostr.7867s1205, Bostr.7867s0458, Bostr.13129s0222, Bostr.5325s0067, Bostr.23997s0010, Bostr.22252s0376, Bostr.7867s1612,
Bostr.25219s0512, Bostr.12659s0025, Bostr.10180s0008, Bostr.7128s0200, Bostr.10273s0234, Bostr.0568s0537, Bostr.3359s0130, Bostr.26833s0896, Bostr.11568s0049, Bostr.0556s0396, Bostr.25219s0423, Bostr.6864s0116, Bostr.7128s0295, Bostr.7867s1619, Bostr.26833s0078, Bostr.2392s0012, Bostr.26959s0100, Bostr.13671s0008, Bostr.0556s0234, Bostr.0568s0243, Bostr.7128s0276, Bostr.19424s0676, Bostr.0556s0022, Bostr.25993s0095, Bostr.18351s0355,
Bostr.26527s0469, Bostr.7128s0027, Bostr.25570s0007, Bostr.26833s0233, Bostr.2902s0282, Bostr.0697s0115, Bostr.19424s0490, Bostr.13129s0294, Bostr.0556s0227, Bostr.3053s0020, Bostr.20129s0189, Bostr.13175s0007, Bostr.5022s0027, Bostr.2902s0392, Bostr.20129s0323, Bostr.3359s0153, Bostr.30275s0297, Bostr.2021s0119, Bostr.25993s0538, Bostr.1460s0012, Bostr.26833s0104, Bostr.7867s1191, Bostr.15774s0153, Bostr.12659s0245, Bostr.26675s0345,
Bostr.20505s0106, Bostr.15697s0076, Bostr.11568s0025, Bostr.0697s0138, Bostr.26833s0155, Bostr.3359s0088, Bostr.10040s0217, Bostr.3148s0148, Bostr.0556s0373, Bostr.20505s0129, Bostr.23794s0052, Bostr.3640s0120, Bostr.15697s0399, Bostr.26527s0052, Bostr.7903s0050, Bostr.7128s0142, Bostr.26833s0652, Bostr.26527s0366, Bostr.6864s0097, Bostr.27991s0015, Bostr.13175s0036, Bostr.28625s0233, Bostr.6864s0157, Bostr.7200s0184, Bostr.19424s0479,
Bostr.10273s0412, Bostr.17775s0019, Bostr.2983s0036, Bostr.25463s0384, Bostr.26833s0483, Bostr.19424s0724, Bostr.20903s0094, Bostr.19424s0632, Bostr.25993s0371, Bostr.7128s0636, Bostr.20505s0068, Bostr.20129s0218, Bostr.25463s0377, Bostr.20129s0222, Bostr.19416s0003, Bostr.25219s0015, Bostr.23794s0006, Bostr.7867s1586, Bostr.26833s0639, Bostr.22252s0210, Bostr.20903s0189, Bostr.13158s0030, Bostr.7867s1185, Bostr.15697s0450, Bostr.24399s0028,
Bostr.7128s0081, Bostr.0568s0186, Bostr.27991s0064, Bostr.15697s0173, Bostr.0556s0330, Bostr.2902s0023, Bostr.29827s0234, Bostr.26959s0001, Bostr.22252s0199, Bostr.2902s0236, Bostr.20129s0005, Bostr.18351s0276, Bostr.25219s0085, Bostr.7867s1413, Bostr.10273s0442, Bostr.20129s0095, Bostr.3640s0163, Bostr.19046s0031, Bostr.22252s0366, Bostr.10064s0058, Bostr.26833s0157, Bostr.24513s0055, Bostr.0556s0439, Bostr.12659s0055, Bostr.25219s0432,
Bostr.3359s0158, Bostr.19424s0807, Bostr.12659s0341, Bostr.19412s0004, Bostr.2902s0107, Bostr.27895s0149, Bostr.7128s0503, Bostr.13158s0179, Bostr.13129s0349, Bostr.7128s0065, Bostr.2021s0043, Bostr.7867s0150, Bostr.15774s0010, Bostr.10199s0070, Bostr.19427s0040, Bostr.7867s1597, Bostr.7867s1636, Bostr.18473s0192, Bostr.13671s0061, Bostr.23794s0788, Bostr.2128s0003, Bostr.25494s0005, Bostr.7305s0079, Bostr.22685s0001, Bostr.20055s0006,
Bostr.2570s0078, Bostr.29044s0070, Bostr.25993s0524, Bostr.20129s0447, Bostr.3148s0173, Bostr.29827s0012, Bostr.26527s0381, Bostr.0556s0102, Bostr.10273s0130, Bostr.25993s0514, Bostr.25463s0395, Bostr.9600s0038, Bostr.6251s0141, Bostr.23794s0432, Bostr.0556s0620, Bostr.8819s0144, Bostr.10689s0133, Bostr.13129s0012, Bostr.29044s0079, Bostr.0556s0264, Bostr.11793s0131, Bostr.15654s0030, Bostr.10199s0095, Bostr.0124s0183, Bostr.0568s0379,
Bostr.19424s0494, Bostr.12659s0244, Bostr.20910s0007, Bostr.26527s0471, Bostr.19427s0055, Bostr.7128s0660, Bostr.2618s0012, Bostr.30275s0122, Bostr.7128s0282, Bostr.26833s0415, Bostr.19424s0130, Bostr.18473s0367, Bostr.23794s0460, Bostr.1601s0003, Bostr.26959s0061, Bostr.2983s0202, Bostr.19424s0900, Bostr.26675s0264, Bostr.22252s0274, Bostr.19424s0300, Bostr.26833s0028, Bostr.10273s0079, Bostr.0597s0078, Bostr.27895s0039, Bostr.26527s0147,
Bostr.25993s0158, Bostr.5325s0123, Bostr.20129s0527, Bostr.7867s0706, Bostr.26959s0050, Bostr.25993s0525, Bostr.25219s0172, Bostr.22252s0061, Bostr.9345s0024, Bostr.7128s0619, Bostr.13129s0189, Bostr.10273s0396, Bostr.6864s0083, Bostr.30275s0289, Bostr.13671s0233, Bostr.20055s0033, Bostr.7867s1509, Bostr.0556s0539, Bostr.20055s0040, Bostr.13671s0078, Bostr.2570s0279, Bostr.13671s0004, Bostr.30275s0362, Bostr.7867s0642, Bostr.20129s0402,
Bostr.20129s0094, Bostr.3359s0150, Bostr.7867s1139, Bostr.30275s0207, Bostr.23794s0529, Bostr.10273s0384, Bostr.20505s0151, Bostr.28625s0206, Bostr.7867s1112, Bostr.15697s0060, Bostr.25494s0015, Bostr.0556s0038, Bostr.12659s0336, Bostr.27895s0148, Bostr.29827s0108, Bostr.29223s0015, Bostr.8819s0006, Bostr.10273s0181, Bostr.25463s0142, Bostr.19424s0832, Bostr.23794s0493, Bostr.10058s0035, Bostr.10273s0032, Bostr.20129s0234, Bostr.29827s0001,
Bostr.3288s0006, Bostr.19424s0569, Bostr.13671s0156, Bostr.2902s0244, Bostr.19046s0098, Bostr.3359s0121, Bostr.25219s0452, Bostr.1040s0039, Bostr.27991s0172, Bostr.7867s0099, Bostr.10273s0020, Bostr.3359s0047, Bostr.7867s0839, Bostr.22157s0146, Bostr.5325s0046, Bostr.0124s0065, Bostr.2902s0216, Bostr.0124s0025, Bostr.26959s0205, Bostr.19424s0897, Bostr.6864s0047, Bostr.10040s0133, Bostr.13175s0067, Bostr.26833s0755, Bostr.15697s0198,
Bostr.22252s0072, Bostr.2902s0206, Bostr.19427s0030, Bostr.19424s0218, Bostr.20505s0061, Bostr.19424s0190, Bostr.7365s0006, Bostr.10180s0003, Bostr.23794s0303, Bostr.5022s0071, Bostr.22252s0024, Bostr.7867s0448, Bostr.16335s0057, Bostr.7867s1329, Bostr.30275s0245, Bostr.25993s0196, Bostr.7867s0960, Bostr.10064s0011, Bostr.26675s0208, Bostr.26833s0186, Bostr.26833s0530, Bostr.23794s0491, Bostr.26675s0133, Bostr.22252s0239, Bostr.30275s0259,
Bostr.19424s0012, Bostr.26527s0055, Bostr.13175s0015, Bostr.12722s0006, Bostr.6251s0079, Bostr.7867s1149, Bostr.10273s0247, Bostr.2618s0017, Bostr.19424s1031, Bostr.7867s1219, Bostr.2128s0148, Bostr.10273s0433, Bostr.26833s0604, Bostr.18473s0142, Bostr.19424s0988, Bostr.6864s0048, Bostr.2983s0119, Bostr.13129s0377, Bostr.5342s0018, Bostr.25219s0239, Bostr.13175s0008, Bostr.26959s0090, Bostr.13671s0396, Bostr.18473s0022, Bostr.25993s0412,
Bostr.7365s0005, Bostr.26675s0341, Bostr.2128s0032, Bostr.10199s0132, Bostr.10273s0108, Bostr.22157s0020, Bostr.13671s0161, Bostr.15860s0004, Bostr.25463s0385, Bostr.7365s0066, Bostr.23794s0381, Bostr.18473s0116, Bostr.19424s0758, Bostr.25463s0177, Bostr.20903s0098, Bostr.26833s0385, Bostr.10689s0031, Bostr.7867s1511, Bostr.13671s0120, Bostr.25219s0238, Bostr.30275s0351, Bostr.2199s0010, Bostr.27991s0192, Bostr.9345s0049, Bostr.0568s0436,
Bostr.0597s0022, Bostr.7867s1300, Bostr.30057s0070, Bostr.13129s0287, Bostr.7128s0047, Bostr.26833s0934, Bostr.9345s0073, Bostr.0556s0364, Bostr.10058s0038, Bostr.24399s0057, Bostr.15860s0005, Bostr.7200s0129, Bostr.30275s0096, Bostr.26527s0003, Bostr.0568s0282, Bostr.6864s0245, Bostr.26527s0004, Bostr.1460s0110, Bostr.25993s0233, Bostr.0556s0222, Bostr.18473s0293, Bostr.0556s0069, Bostr.12302s0052, Bostr.7867s0087, Bostr.15654s0048,
Bostr.1460s0132, Bostr.3288s0193, Bostr.30275s0304, Bostr.20129s0132, Bostr.3288s0167, Bostr.26833s0900, Bostr.3288s0029, Bostr.7128s0190, Bostr.0556s0502, Bostr.0568s0551, Bostr.0556s0476, Bostr.30275s0347, Bostr.7305s0051, Bostr.12659s0210, Bostr.28625s0276, Bostr.3359s0092, Bostr.25219s0129, Bostr.20505s0178, Bostr.7867s0457, Bostr.19424s1032, Bostr.26675s0352, Bostr.25993s0059, Bostr.0124s0125, Bostr.19424s1108, Bostr.25494s0003,
Bostr.7867s1199, Bostr.15697s0165, Bostr.25993s0559, Bostr.27991s0095, Bostr.20129s0052, Bostr.23794s0463, Bostr.3148s0041, Bostr.23794s0436, Bostr.10273s0407, Bostr.12302s0122, Bostr.2902s0066, Bostr.13671s0131, Bostr.7128s0148, Bostr.25542s0087, Bostr.26527s0244, Bostr.6251s0086, Bostr.0697s0038, Bostr.0568s0140, Bostr.26833s0889, Bostr.24513s0098, Bostr.26527s0089, Bostr.25993s0236, Bostr.0568s0514, Bostr.22252s0273, Bostr.10064s0036,
Bostr.3148s0266, Bostr.19424s0105, Bostr.25993s0372, Bostr.6864s0090, Bostr.13129s0187, Bostr.19424s0332, Bostr.15774s0229, Bostr.18351s0069, Bostr.19424s0441, Bostr.7867s1164, Bostr.2128s0147, Bostr.1040s0019, Bostr.0597s0141, Bostr.2570s0182, Bostr.0556s0365, Bostr.26833s0368, Bostr.9928s0004
